L-lysine degradation via saccharopine pathway in Inmirania thermothiophila

Class: Amino-acid degradation. Proteins placed by automatic annotation (unreviewed entries).

Sub-pathway: glutaryl-CoA from L-lysine
Step 6 of 6: dihydrolipoyllysine-residue succinyltransferase (EC 2.3.1.61). Genes: EDC57_0922 (A0A3N1Y892)
  N(6)-[(R)-dihydrolipoyl]-L-lysyl-[protein] + succinyl-CoA = N(6)-[(R)-S(8)-succinyldihydrolipoyl]-L-lysyl-[protein] + CoA [RHEA:15213]
